A KEGG organism pathway
Organism: Octadecabacter temperatus (Prokaryotes > Bacteria > Alphaproteobacteria > Octadecabacter)
The steps and any description are KEGG's general ones. This genome's genes are matched to them by orthology.

Reaction sequence 1:
Step 1: L-Glutamate => L-Glutamyl 5-phosphate. ATP + L-Glutamate <=> ADP + L-Glutamyl 5-phosphate (R00239, EC 2.7.2.11). Catalysed by glutamate 5-kinase: proB (OSB_15560).
Step 2: L-Glutamyl 5-phosphate => L-Glutamate 5-semialdehyde. L-Glutamate 5-semialdehyde + Orthophosphate + NADP+ <=> L-Glutamyl 5-phosphate + NADPH + H+ (R03313, EC 1.2.1.41). Catalysed by glutamate-5-semialdehyde dehydrogenase: proA_1 (OSB_15550).
Step 3: L-Glutamate 5-semialdehyde <=> (S)-1-Pyrroline-5-carboxylate. L-Glutamate 5-semialdehyde <=> (S)-1-Pyrroline-5-carboxylate + H2O (R03314). Non-enzymatic.
Step 4: (S)-1-Pyrroline-5-carboxylate <=> L-Proline. L-Proline + NADP+ <=> (S)-1-Pyrroline-5-carboxylate + NADPH + H+ (R01251, EC 1.5.1.2). Catalysed by pyrroline-5-carboxylate reductase: proC_1 (OSB_22800), proC_2 (OSB_23830).

Reaction sequence 2:
Step 1: L-Proline => (S)-1-Pyrroline-5-carboxylate. L-Proline + Quinone <=> (S)-1-Pyrroline-5-carboxylate + Hydroquinone (R01253, EC 1.5.5.2). Catalysed by RHH-type transcriptional regulator, proline utilization regulon repressor / proline dehydrogenase / delta 1-pyrroline-5-carboxylate dehydrogenase: putA (OSB_08450).
Step 2: (S)-1-Pyrroline-5-carboxylate <=> L-Glutamate 5-semialdehyde. L-Glutamate 5-semialdehyde <=> (S)-1-Pyrroline-5-carboxylate + H2O (R03314). Non-enzymatic.
Step 3: L-Glutamate 5-semialdehyde => L-Glutamate. L-Glutamate 5-semialdehyde + NADP+ + H2O <=> L-Glutamate + NADPH + H+ (R13148, EC 1.2.1.88). Catalysed by RHH-type transcriptional regulator, proline utilization regulon repressor / proline dehydrogenase / delta 1-pyrroline-5-carboxylate dehydrogenase: putA.

Reaction sequence 3 (genes listed for only part of it):
Step 1: Putrescine => gamma-L-Glutamylputrescine. Reaction R07414. No gene is listed for this step.
Step 2: gamma-L-Glutamylputrescine => gamma-Glutamyl-gamma-aminobutyraldehyde. gamma-L-Glutamylputrescine + H2O + Oxygen <=> gamma-Glutamyl-gamma-aminobutyraldehyde + Ammonia + Hydrogen peroxide (R07415, EC 1.4.3.-). Catalysed by gamma-glutamylputrescine oxidase: puuB (OSB_10140).
Step 3: gamma-Glutamyl-gamma-aminobutyraldehyde => 4-(L-gamma-Glutamylamino)butanoate. gamma-Glutamyl-gamma-aminobutyraldehyde + NAD+ + H2O <=> 4-(L-gamma-Glutamylamino)butanoate + NADH + H+ (R07417, EC 1.2.1.99). Catalysed by 4-(gamma-glutamylamino)butanal dehydrogenase: puuC (OSB_15690). Alternatively: gamma-Glutamyl-gamma-aminobutyraldehyde + NADP+ + H2O <=> 4-(L-gamma-Glutamylamino)butanoate + NADPH + H+ (R07418, EC 1.2.1.99). Catalysed by 4-(gamma-glutamylamino)butanal dehydrogenase: puuC.
Step 4: 4-(L-gamma-Glutamylamino)butanoate => 4-Aminobutanoate. Reaction R07419. No gene is listed for this step.

Further reactions:
* Agmatine => Putrescine. Agmatine + H2O <=> Putrescine + Urea (R01157, EC 3.5.3.11). Catalysed by agmatinase: speB (OSB_18530).
* N4-Acetylaminobutanal => 4-Acetamidobutanoate. N4-Acetylaminobutanal + NAD+ + H2O <=> 4-Acetamidobutanoate + NADH + H+ (R05050, EC 1.2.1.3). Catalysed by aldehyde dehydrogenase (NAD+): ald_1 (OSB_23990), aldA (OSB_27070).
* (S)-1-Pyrroline-5-carboxylate <=> L-Proline. L-Proline + NAD+ <=> (S)-1-Pyrroline-5-carboxylate + NADH + H+ (R01248, EC 1.5.1.2). Catalysed by pyrroline-5-carboxylate reductase: proC_1, proC_2.
* L-Arginine => L-Ornithine. L-Arginine + H2O <=> L-Ornithine + Urea (R00551, EC 3.5.3.1). Catalysed by arginase: arcA (OSB_15210).
* 4-Guanidinobutanamide => 4-Guanidinobutanoate. 4-Guanidinobutanamide + H2O <=> 4-Guanidinobutanoate + Ammonia (R03180, EC 3.5.1.4). Catalysed by amidase: atzE (OSB_15790).
* 4-Guanidinobutanoate <=> 4-Aminobutanoate. 4-Guanidinobutanoate + H2O <=> 4-Aminobutanoate + Urea (R01990, EC 3.5.3.7). Catalysed by guanidinobutyrase: gbh (OSB_18520).
* L-Arginine => 5-Guanidino-2-oxopentanoate. L-Arginine + Pyruvate <=> 5-Guanidino-2-oxopentanoate + L-Alanine (R08197, EC 2.6.1.84). Catalysed by arginine:pyruvate transaminase: aruH (OSB_16290).
* 5-Guanidino-2-oxopentanoate => 4-Guanidinobutanal. 5-Guanidino-2-oxopentanoate <=> 4-Guanidinobutanal + CO2 (R03178, EC 4.1.1.75). Catalysed by 5-guanidino-2-oxopentanoate decarboxylase: aruI (OSB_09640).
* 4-Aminobutyraldehyde => 4-Aminobutanoate. 4-Aminobutyraldehyde + NADP+ + H2O <=> 4-Aminobutanoate + NADPH + H+ (R01986, EC 1.2.1.3). Catalysed by aldehyde dehydrogenase (NAD+): ald_1, aldA.
* 4-Aminobutyraldehyde => 4-Aminobutanoate. 4-Aminobutyraldehyde + NAD+ + H2O <=> 4-Aminobutanoate + NADH + H+ (R02549, EC 1.2.1.3). Catalysed by aldehyde dehydrogenase (NAD+): ald_1, aldA.
* Putrescine => 4-Aminobutyraldehyde. Putrescine + Pyruvate <=> 4-Aminobutyraldehyde + L-Alanine (R08714, EC 2.6.1.113). Catalysed by putrescine---pyruvate transaminase: OSB_14570.
* Creatine => Urea + Sarcosine. Creatine + H2O <=> Sarcosine + Urea (R01566, EC 3.5.3.3). Catalysed by creatinase: OSB_23980.
* N-Methylhydantoin <=> N-Carbamoylsarcosine. ATP + N-Methylhydantoin + 2 H2O <=> ADP + Orthophosphate + N-Carbamoylsarcosine (R03187, EC 3.5.2.14). Catalysed by N-methylhydantoinase A: apc3_1 (OSB_04510); N-methylhydantoinase B: apc4 (OSB_04500).
* L-Glutamate 5-semialdehyde => L-Glutamate. L-Glutamate 5-semialdehyde + NAD+ + H2O <=> L-Glutamate + NADH + H+ (R00245, EC 1.2.1.88). Catalysed by RHH-type transcriptional regulator, proline utilization regulon repressor / proline dehydrogenase / delta 1-pyrroline-5-carboxylate dehydrogenase: putA.
* (S)-1-Pyrroline-5-carboxylate => L-Glutamate. (S)-1-Pyrroline-5-carboxylate + NAD+ + 2 H2O <=> L-Glutamate + NADH + H+ (R00707, EC 1.2.1.88). Catalysed by RHH-type transcriptional regulator, proline utilization regulon repressor / proline dehydrogenase / delta 1-pyrroline-5-carboxylate dehydrogenase: putA.
* L-1-Pyrroline-3-hydroxy-5-carboxylate => Hydroxyproline. Hydroxyproline + NAD+ <=> L-1-Pyrroline-3-hydroxy-5-carboxylate + NADH + H+ (R03291, EC 1.5.1.2). Catalysed by pyrroline-5-carboxylate reductase: proC_1, proC_2.
* L-1-Pyrroline-3-hydroxy-5-carboxylate => Hydroxyproline. Hydroxyproline + NADP+ <=> L-1-Pyrroline-3-hydroxy-5-carboxylate + NADPH + H+ (R03293, EC 1.5.1.2). Catalysed by pyrroline-5-carboxylate reductase: proC_1, proC_2.
* L-4-Hydroxyglutamate semialdehyde => L-erythro-4-Hydroxyglutamate. L-erythro-4-Hydroxyglutamate + NADH + H+ <=> L-4-Hydroxyglutamate semialdehyde + NAD+ + H2O (R05051, EC 1.2.1.88). Catalysed by RHH-type transcriptional regulator, proline utilization regulon repressor / proline dehydrogenase / delta 1-pyrroline-5-carboxylate dehydrogenase: putA.
* L-erythro-4-Hydroxyglutamate => (4R)-4-Hydroxy-2-oxoglutarate. L-erythro-4-Hydroxyglutamate + 2-Oxoglutarate <=> (4R)-4-Hydroxy-2-oxoglutarate + L-Glutamate (R05052, EC 2.6.1.1). Catalysed by aspartate aminotransferase: OSB_09840; aspartate aminotransferase: tyrB (OSB_01530).
* L-erythro-4-Hydroxyglutamate => (4R)-4-Hydroxy-2-oxoglutarate. D-Aspartate + (4R)-4-Hydroxy-2-oxoglutarate <=> Oxaloacetate + L-erythro-4-Hydroxyglutamate (R05053, EC 2.6.1.21). Catalysed by D-alanine transaminase: dat (OSB_28680).
* L-1-Pyrroline-3-hydroxy-5-carboxylate => L-erythro-4-Hydroxyglutamate. L-1-Pyrroline-3-hydroxy-5-carboxylate + NAD+ + 2 H2O <=> L-erythro-4-Hydroxyglutamate + NADH + H+ (R04444, EC 1.2.1.88). Catalysed by RHH-type transcriptional regulator, proline utilization regulon repressor / proline dehydrogenase / delta 1-pyrroline-5-carboxylate dehydrogenase: putA.
* L-1-Pyrroline-3-hydroxy-5-carboxylate => L-erythro-4-Hydroxyglutamate. L-1-Pyrroline-3-hydroxy-5-carboxylate + NADP+ + 2 H2O <=> L-erythro-4-Hydroxyglutamate + NADPH + H+ (R04445, EC 1.2.1.88). Catalysed by RHH-type transcriptional regulator, proline utilization regulon repressor / proline dehydrogenase / delta 1-pyrroline-5-carboxylate dehydrogenase: putA.
* L-Ornithine <=> L-Proline. L-Ornithine <=> L-Proline + Ammonia (R00671, EC 4.3.1.12). Catalysed by ornithine cyclodeaminase: rapL_3 (OSB_15220).
* Peptide => L-Proline. Peptide + H2O <=> L-Proline + Peptide (R00135, EC 3.4.11.5). Catalysed by proline iminopeptidase: pip (OSB_31740).
* trans-3-Hydroxy-L-proline => 1-Pyrroline-2-carboxylate. trans-3-Hydroxy-L-proline <=> 1-Pyrroline-2-carboxylate + H2O (R04374, EC 4.2.1.77). Catalysed by trans-L-3-hydroxyproline dehydratase: OSB_16560.

The pathway described above: Arginine and proline metabolism - Octadecabacter temperatus
KEGG pathway otm00330
Class: Metabolism > Amino acid metabolism

Modules complete in this genome:
* Proline biosynthesis, glutamate => proline (M00015)
* Proline degradation, proline => glutamate (M00970)
